Organism: Actinopolyspora alba. Proteins placed by automatic annotation (unreviewed entries).

Sub-pathway: dimethylallyl diphosphate from (2E)-4-hydroxy-3-methylbutenyl diphosphate
Step 1 of 1: 4-hydroxy-3-methylbut-2-enyl diphosphate reductase (EC 1.17.7.4). Genes: ispH (SAMN04487819_101213, A0A1I1TNH2), ispH (SAMN04487819_101518, A0A1I1U183)
  dimethylallyl diphosphate + 2 oxidized [2Fe-2S]-[ferredoxin] + H2O = (2E)-4-hydroxy-3-methylbut-2-enyl diphosphate + 2 reduced [2Fe-2S]-[ferredoxin] + 2 H(+) [RHEA:24825]
  isopentenyl diphosphate + 2 oxidized [2Fe-2S]-[ferredoxin] + H2O = (2E)-4-hydroxy-3-methylbut-2-enyl diphosphate + 2 reduced [2Fe-2S]-[ferredoxin] + 2 H(+) [RHEA:24488]

Sub-pathway: dimethylallyl diphosphate from isopentenyl diphosphate
Step 1 of 1: isopentenyl-diphosphate Delta-isomerase (EC 5.3.3.2). Genes: idi (SAMN04487819_11249, A0A1I2A0K6)
  isopentenyl diphosphate = dimethylallyl diphosphate [RHEA:23284]

Pathway: dimethylallyl diphosphate biosynthesis (isoprenoid biosynthesis) in Actinopolyspora alba.
